MapMan bin: Protein biosynthesis > ribosome biogenesis > small ribosomal subunit (SSU) > SSU processome > pre-40S ribosomal subunit nuclear assembly > UtpB module > assembly factor (UTP6)
Species: Glycine max
Database: MapMan bin assignment (MapMan store resource 533)
Identifier: 17.1.3.2.1.3.6
Parent bin: Protein biosynthesis > ribosome biogenesis > small ribosomal subunit (SSU) > SSU processome > pre-40S ribosomal subunit nuclear assembly > UtpB module

Genes assigned to this bin (2):
- LOC100820428 (U3 small nucleolar RNA-associated protein 6 homolog)
- LOC100817094 (U3 small nucleolar RNA-associated protein 6 homolog)
